Organism: Fusarium euwallaceae. Proteins placed by automatic annotation (unreviewed entries).

Sub-pathway: malonyl-CoA from acetyl-CoA
Step 1 of 1: biotin carboxylase (EC 6.3.4.14); acetyl-CoA carboxylase (EC 6.4.1.2). Genes: BHE90_015641 (A0A430L2L4)
  N(6)-biotinyl-L-lysyl-[protein] + hydrogencarbonate + ATP = N(6)-carboxybiotinyl-L-lysyl-[protein] + ADP + phosphate + H(+) [RHEA:13501]
  hydrogencarbonate + acetyl-CoA + ATP = malonyl-CoA + ADP + phosphate + H(+) [RHEA:11308]

Pathway: malonyl-CoA biosynthesis (lipid metabolism) in Fusarium euwallaceae.
